Carbohydrate-active enzymes of one genome, by CAZy family (locus or protein name [GenBank protein]).
Glycoside Hydrolases (GH) in 19 proteins; GlycosylTransferases (GT) in 24 proteins; Carbohydrate Esterases (CE) in 5 proteins; Carbohydrate-Binding Modules (CBM) in 3 proteins

GH3
  CUL131002_2056c (NagA) [AKA97556.1]
GH13
  CUL131002_0925c (GlgE) [AKA96465.1]
  CUL131002_0067c (MalL) [AKA95627.1]
  CUL131002_0091 [AKA95651.1]
GH15
  CUL131002_2151c [AKA97648.1]
GH18
  CUL131002_2010 [AKA97512.1]
GH25
  CUL131002_0092 [AKA95652.1]
GH32
  CUL131002_0851c (ScrB) [AKA96392.1]
GH33
  CUL131002_0438 (NanH) [AKA95986.1]
GH76
  CUL131002_1978c [AKA97480.1]
GH77
  CUL131002_1633 (MalQ) [AKA97152.1]
GH183
  CUL131002_0238c [AKA95792.1]
GHnc
  CUL131002_0772 (LpqU) [AKA96314.1]
  CUL131002_0648c (RpfA) [AKA96192.1]
  CUL131002_0737 (RpfB) [AKA96280.1]
  CUL131002_0670c [AKA96214.1]
GT2
  CUL131002_0142c (Glft1) [AKA95702.1]
  CUL131002_1113c (Ppm1) [AKA96644.1]
  CUL131002_2083c (GlfT) [AKA97583.1]
  CUL131002_0560 (WbbL) [AKA96108.1]
GT4
  CUL131002_1276c [AKA96806.1]
  CUL131002_0344 (Pimb1) [AKA95896.1]
  CUL131002_0853c (GlgA) [AKA96394.1]
  CUL131002_0302 (MshA) [AKA95854.1]
  CUL131002_2062c [AKA97562.1]
  CUL131002_1528c (Pimb2) [AKA97052.1]
GT20
  CUL131002_1865 (OtsA) [AKA97367.1]
GT28
  CUL131002_1504c (MurG) [AKA97028.1]
GT35
  CUL131002_1456 (GlgP) [AKA96980.1]
GT39
  CUL131002_0731c [AKA96274.1]
GT51
  CUL131002_0242c (Pbpb1) [AKA95795.1]
  CUL131002_2157c (PbpC) [AKA97654.1]
GT53
  CUL131002_0133c (EmbB) [AKA95693.1]
GT81
  CUL131002_0847 [AKA96388.1]
GT85
  CUL131002_0134c (AftA) [AKA95694.1]
GT87
  CUL131002_1931 [AKA97433.1]
  CUL131002_2122c [AKA97622.1]
GT89
  CUL131002_2080c [AKA97580.1]
GT119
  CUL131002_1505c (Ftsw2) [AKA97029.1]
  CUL131002_0051c (Ftsw1) [AKA95612.1]
CE1
  CUL131002_2079c (CmtB) [AKA97579.1]
  CUL131002_2077c (CmtC) [AKA97577.1]
CE9
  CUL131002_2185c (Naga1) [AKA97682.1]
CE14
  CUL131002_0834 (MshB) [AKA96375.1]
  CUL131002_0785 (McA) [AKA96326.1]
CBM48+GH13
  CUL131002_0762c [AKA96305.1]
  CUL131002_0924c (GlgB) [AKA96464.1]
  CUL131002_1476 (GlgX) [AKA97000.1]

Name of this entry: Corynebacterium ulcerans 131002.